Vesicle trafficking > post-Golgi trafficking > vesicle tethering > HOPS/CORVET tethering complexes > component VPS11
Sorghum bicolor, MapMan bin assignment (PLAZA 5.0)

Identifier: 22.3.4.9.1
Parent bin: Vesicle trafficking > post-Golgi trafficking > vesicle tethering > HOPS/CORVET tethering complexes

Genes assigned to this bin (1):
- LOC8070933 (vacuolar protein-sorting-associated protein 11 homolog)
